Organism: Populus trichocarpa
Source: PlantGSEA

Genes (3):
Potri.005G127100, Potri.007G031100, Potri.009G139600

Gene list: KEGG_GERANYLGERANYL_DIPHOSPHATE_SYNTHASE,_TYPE_II
geranylgeranyl diphosphate synthase, type II
